EMBL GEMs Bacillus oryziterrae ZYK, a genome-scale metabolic model of Bacillus oryziterrae ZYK: subsystems with one or two reactions
The model file names no subsystems; reactions are grouped by the subsystem or pathway that their identifiers have in BiGG, VMH, KEGG or MetaCyc, so a group may be only a fragment of its pathway.

- 2-Oxoglutarate + H+ + Isochorismate → 2-Succinyl-6-hydroxy-2,4-cyclohexadiene-1-carboxylate + CO2 + Pyruvate in the cytosol. 2 succinyl 6 hydroxy 2 4 cyclohexadiene 1 carboxylate synthase (EC 2.2.1.9, 2.5.1.64, 4.1.1.71), encoded by WP_017756201.1.
Subsystem: Ubiquinone and other terpenoid-quinone biosynthesis

- Coenzyme A + 3-Oxoadipyl-CoA → Acetyl-CoA + Succinyl-CoA in the cytosol. 3-oxoadipyl-CoA thiolase (EC 2.3.1.174), encoded by WP_017753440.1 or WP_017755672.1 or WP_017756340.1.
Subsystem: Benzoate degradation

- 5-Carboxymethyl-2-hydroxymuconate → 5-Carboxy-2-oxohept-3-enedioate in the cytosol. 5 carboxymethyl 2 hydroxymuconate delta isomerase (EC 5.3.3.10), no gene assigned.
- 2-Hydroxyhepta-2-4-dienedioate ⇌ 2-Oxohept-3-ene-1,7-dioate in the cytosol. 2-hydroxyhepta-2,4-diene-1,7-dioate isomerase, encoded by WP_017754562.1.
Subsystem: Tyrosine metabolism

- N-Acetyl-D-glucosamine 6-phosphate ⇌ N-Acetyl-D-glucosamine 1-phosphate in the cytosol. Phosphoacetylglucosamine mutase (EC 5.4.2.3), no gene assigned.
Subsystem: Aminosugars metabolism

- (S)-2-Acetolactate + H+ → CO2 + R Acetoin in the cytosol. Acetolactate decarboxylase (EC 4.1.1.5), no gene assigned.
Subsystem: Carbohydrate Metabolism

- Coenzyme A + H2O → 2 H+ + Pantetheine 4'-phosphate + Adenosine 3',5'-bisphosphate in the cytosol. Acyl Carrier Protein Synthase (EC 3.6.1.-), encoded by WP_017753492.1.
- D-4'-Phosphopantothenate + CTP + L-Cysteine → N-((R)-4-Phosphopantothenoyl)-L-cysteine + CDP + H+ + Phosphate in the cytosol. Phosphopantothenate-cysteine ligase (EC 6.3.2.5), encoded by WP_017753676.1.
Subsystem: Vitamins and Cofactor Biosynthesis

- ATP + Coenzyme A + Propionate (n-C3:0) → AMP + Propanoyl-CoA + Diphosphate in the cytosol. Acetyl-CoA synthase (propionate) (EC 6.2.1.17), encoded by WP_017753943.1 or WP_017756140.1.
- ATP + Bicarbonate + Propanoyl-CoA → ADP + H+ + (S)-Methylmalonyl-CoA + Phosphate in the cytosol. Propionyl-CoA carboxylase (EC 6.4.1.3), encoded by WP_017753941.1 or WP_017755693.1 or (WP_017753937.1 and WP_017755693.1).
Subsystem: Propanoate metabolism

- Coenzyme A + Nicotinamide adenine dinucleotide + R Acetoin → Acetaldehyde + Acetyl-CoA + H+ + Nicotinamide adenine dinucleotide - reduced in the cytosol. Acetoin dehydrogenase, encoded by WP_017756141.1 and WP_017756142.1 and WP_017756143.1.
Subsystem: Alternate Carbon, Butanediol Metabolism

- 5-amino-1-(5-phospho-D-ribosyl)imidazole + ATP + CO2 + H2O → 5-amino-1-(5-phospho-D-ribosyl)imidazole-4-carboxylate + ADP + 2 H+ + Phosphate in the cytosol. Phosphoribosylaminoimidazole carboxylase  ATP dependent, encoded by WP_017754529.1 and WP_026092408.1.
Subsystem: Purine metabolism (De novo)

- Hydrogen peroxide + Methanol → Formaldehyde + 2 H2O in the cytosol. Peroxidase (multiple substrates) (EC 1.11.1.7), encoded by WP_017754360.1.
- Formaldehyde + H2O + Nicotinamide adenine dinucleotide → Formate + 2 H+ + Nicotinamide adenine dinucleotide - reduced in the cytosol. Aldehyde dehydrogenase  formaldehyde  NAD (EC 1.2.1.46), encoded by WP_017753438.1.
Subsystem: Redox Metabolism

- H2O + Nicotinamide adenine dinucleotide + Indole 3 acetaldehyde → 2 H+ + Nicotinamide adenine dinucleotide - reduced + Indole 3 acetate in the cytosol. Aldehyde dehydrogenase (indole-3-acetaldehyde, NAD) (EC 1.2.1.3), encoded by WP_017753949.1.
- 2-Oxoglutarate + L-Tryptophan ⇌ L-Glutamate + Indolepyruvate in the cytosol. Tryptophan transaminase (EC 2.6.1.27), encoded by WP_017754002.1.
Subsystem: Tryptophan metabolism

- Adenosine 5'-phosphosulfate + Reduced thioredoxin → AMP + 2 H+ + Sulfite + Oxidized thioredoxin in the cytosol. Adenosine 5'-phosphosulfate reductase; (EC 1.8.4.10), encoded by WP_083888538.1.
- 2 Reduced glutathione + Thiosulfate ⇌ Oxidized glutathione + Hydrogen sulfide + Sulfite in the cytosol. Thiosulfate Reductase (EC 2.8.1.3), no gene assigned.
Subsystem: Sulfur metabolism

- ATP [cytosol] + H2O [cytosol] + L-Arginine [extracellular space] → ADP [cytosol] + L-Arginine [cytosol] + H+ [cytosol] + Phosphate [cytosol]. L-arginine transport via ABC system (EC 3.6.3.21), encoded by WP_017755697.1 and WP_017755698.1 and WP_017755699.1.
- ATP [cytosol] + H2O [cytosol] + L-Threonine [extracellular space] → ADP [cytosol] + H+ [cytosol] + Phosphate [cytosol] + L-Threonine [cytosol]. L-threonine transport via ABC system, encoded by WP_017756676.1 and WP_017756707.1 and WP_017756708.1 and WP_017756709.1 and WP_017756710.1.
Subsystem: ATP-driven transport

- Betaine aldehyde + H2O + Nicotinamide adenine dinucleotide → Glycine betaine + 2 H+ + Nicotinamide adenine dinucleotide - reduced in the cytosol. Betaine-aldehyde dehydrogenase (EC 1.2.1.8), encoded by WP_017755098.1.
- Glycine + H+ + Lipoylprotein → CO2 + S Aminomethyldihydrolipoylprotein in the cytosol. Glycine-cleavage complex (EC 1.4.4.2), encoded by WP_017755750.1 and WP_017755751.1.
Subsystem: Glycine, serine and threonine metabolism

- Choline + Nicotinamide adenine dinucleotide → Betaine aldehyde + H+ + Nicotinamide adenine dinucleotide - reduced in the cytosol. Choline dehydrogenase (EC 1.1.1.1), no gene assigned.
Subsystem: Other Amino Acid Metabolism

- ATP + Dihydroxyacetone → ADP + Dihydroxyacetone phosphate + H+ in the cytosol. Dihydroxyacetone kinase (EC 2.7.1.29), encoded by WP_017756370.1.
- D-Glyceraldehyde + H2O + Nicotinamide adenine dinucleotide → (R)-Glycerate + 2 H+ + Nicotinamide adenine dinucleotide - reduced in the cytosol. D-Glyceraldehyde dehydrogenase (EC 1.2.1.3), encoded by WP_017753438.1 or WP_017753949.1.
Subsystem: Glycerolipid metabolism

- GTP + 3 H2O → Formate + 2 H+ + Diphosphate + 2 5 Diamino 6 hydroxy 4 5 phosphoribosylamino pyrimidine in the cytosol. GTP cyclohydrolase II, encoded by WP_017756284.1.
- H+ + H2O + 2 5 Diamino 6 hydroxy 4 5 phosphoribosylamino pyrimidine → 5-Amino-6-(5'-phosphoribosylamino)uracil + Ammonium in the cytosol. Diaminohydroxyphosphoribosylaminopyrimidine deaminase, encoded by WP_017756282.1.
Subsystem: Riboflavin metabolism

- D-Fructose 1-phosphate ⇌ Dihydroxyacetone phosphate + D-Glyceraldehyde in the cytosol. D Fructose 1 phosphate D glyceraldehyde 3 phosphate lyase (EC 4.1.2.13), encoded by WP_017756629.1.
- GTP + H+ + D-Mannose 1-phosphate → GDP-D-mannose + Diphosphate in the cytosol. Mannose 1 phosphate guanylyltransferase (EC 2.7.7.13), encoded by WP_017755417.1.
Subsystem: Fructose and mannose metabolism

- Formate + Nicotinamide adenine dinucleotide → CO2 + Nicotinamide adenine dinucleotide - reduced in the cytosol. Formate dehydrogenase (EC 1.2.1.2), encoded by WP_017754190.1 and WP_017755261.1.
Subsystem: Methane metabolism

- CO2 + H+ + Ferredoxin (reduced form 4:2) → Formate + Ferredoxin (oxidized form 4:2) in the cytosol. Formate Dehydrogenase(Ferredoxin dependent), encoded by WP_017755501.1.
Subsystem: Wood Ljungadhl Pathway

- O2 + Flavin mononucleotide reduced + Hexanesulfonate → FMN + H+ + H2O + Sulfite + Hexanal in the cytosol. FMN dependent monooxygenase  hexanesulfonate, no gene assigned.
- O2 + Taurine + Flavin mononucleotide reduced → FMN + H+ + H2O + Sulfite + Aminoacetaldehyde in the cytosol. FMN dependent monooxygenase  taurine, no gene assigned.
Subsystem: Phosphate and sulfur

- Nicotinamide adenine dinucleotide phosphate + Reduced ferredoxin ⇌ H+ + Nicotinamide adenine dinucleotide phosphate - reduced + Oxidized ferredoxin in the cytosol. FRDO (EC 1.18.1.2), no gene assigned.
Subsystem: Respiratory chain

- 5,6,7,8-Tetrahydrofolate + S Aminomethyldihydrolipoylprotein → 5,10-Methylenetetrahydrofolate + Ammonium + Dihydrolipolprotein in the cytosol. Glycine cleavage complex (EC 2.1.2.10), encoded by WP_017755752.1.
Subsystem: One carbon pool by folate

- Glycolate + O2 → Glyoxylate + Hydrogen peroxide in the cytosol. Glycolate oxidase (EC 1.1.3.15), encoded by WP_017756133.1.
- Glyoxylate + H2O + Nicotinamide adenine dinucleotide → 2 H+ + Nicotinamide adenine dinucleotide - reduced + Oxalate in the cytosol. Glyoxylate oxidase, encoded by WP_017753438.1.
Subsystem: Glyoxylate and dicarboxylate metabolism

- (R)-S-Lactoylglutathione ⇌ Reduced glutathione + Methylglyoxal in the cytosol. Glyoxalase I; Ni-dependent (EC 4.4.1.5), no gene assigned.
Subsystem: Calvin cycle/Pentose phosphate pathway

- 2 H+ + Nicotinamide adenine dinucleotide - reduced + Hydroxylamine → H2O + Nicotinamide adenine dinucleotide + Ammonium in the cytosol. Hydroxylamine reductase (EC 1.7.99.1), encoded by WP_017754644.1.
Subsystem: Nitrite metabolism

- Hydroxymethylglutaryl CoA → Acetoacetate + Acetyl-CoA in the cytosol. Hydroxymethylglutaryl-CoA lyase (EC 4.1.3.4), encoded by WP_017753938.1 or WP_017754701.1.
Subsystem: Terpenoid backbone biosynthesis

- D-Glucose 6-phosphate → 1D-myo-Inositol 1-phosphate in the cytosol. Myo Inositol 1 phosphate synthase (EC 5.5.1.4), no gene assigned.
Subsystem: Inositol phosphate metabolism

- Coenzyme A + Nicotinamide adenine dinucleotide + Propanal ⇌ H+ + Nicotinamide adenine dinucleotide - reduced + Propanoyl-CoA in the cytosol. Methylmalonate-semialdehyde dehydrogenase (propanol) (EC 1.2.1.87), encoded by WP_017754440.1.
Subsystem: 1 2 Propanediol Catabolism

- Maltose + Phosphate → D-Glucose + Beta D Glucose 1 phosphate in the cytosol. Maltose phosphorylase (EC 2.4.1.8), encoded by WP_017753971.1.
Subsystem: Starch and sucrose metabolism

- ATP + IDP → ADP + ITP in the cytosol. Nucleoside diphosphate kinase  ATPIDP (EC 2.7.4.6), encoded by WP_017755584.1.
Subsystem: Purine metabolism

- H+ + Ammonia ⇌ Ammonium in the cytosol. Ammomnium proton dissociation, spontaneous (no gene).
Subsystem: Other

- ATP + H2O → ADP + H+ + Phosphate in the cytosol. Nucleoside-triphosphatase (ATP) (EC 3.6.4.9), encoded by WP_017753683.1 or WP_017754938.1 or WP_017755841.1.
- ATP + H2O → ADP + H+ + Phosphate in the cytosol. ATP maintenance requirement (EC 3.6.1.15, 3.6.1.3, 3.6.1.5), spontaneous (no gene).
Subsystem: Biomass and maintenance functions

- 5 H+ + Nitrite + 2 Ferredoxin (reduced form 4:2) → H2O + 2 Ferredoxin (oxidized form 4:2) + Hydroxylamine in the cytosol. Nitrite Reductase (hydroxylamine forming), no gene assigned.
Subsystem: Nitrate Reduction Pathway

- Acetoacetate + Succinyl-CoA → Acetoacetyl-CoA + Succinate in the cytosol. 3-oxoacid CoA-transferase (Succinyl-CoA: acetoacetate) (EC 2.8.3.5), encoded by WP_017753522.1 or WP_017756346.1 or (WP_017754753.1 and WP_017754754.1) or (WP_017754754.1 and WP_017756347.1).
- ATP + Phosphate + Pyruvate → AMP + H+ + Phosphoenolpyruvate + Diphosphate in the cytosol. Pyruvate,phosphate dikinase. (EC 2.7.9.1), encoded by WP_017753866.1.
Subsystem: Central Metabolism

- 2-Oxoglutarate + Coenzyme A + H+ + Oxidized ferredoxin → CO2 + Succinyl-CoA + Reduced ferredoxin in the cytosol. 2-oxoglutarate synthase (rev) (EC 1.2.7.3), encoded by WP_017753834.1 and WP_017753835.1.
- ATP + Bicarbonate + Pyruvate → ADP + H+ + Oxaloacetate + Phosphate in the cytosol. Pyruvate carboxylase (EC 6.4.1.1), encoded by WP_017753585.1 or WP_017753937.1.
Subsystem: TCA cycle

- Phenylacetic acid [extracellular space] ⇌ Phenylacetic acid [periplasm]. Phenylacetic acid transport via outer membrane porin, no gene assigned.
Subsystem: Aromatic Acid Breakdown

- 399 H2O + Pullulan (n=1200 repeat units, alpha-1,4 and alph-1,6 bounds) → 400 Maltotriose in the extracellular space. Pullulane hydrolysis by alpha-1,6 pullulanase and ?, encoded by WP_051023210.1.
Subsystem: Starch metabolism

- O2 + Pyridoxine → Hydrogen peroxide + Pyridoxal in the cytosol. Pyridoxine oxidase (EC 1.4.3.5), encoded by WP_017754811.1.
Subsystem: Vitamin B6 metabolism

- H+ [extracellular space] + Ribitol [extracellular space] → H+ [cytosol] + Ribitol [cytosol]. Ribitol transport in via proton symporter, no gene assigned.
- Nicotinamide adenine dinucleotide + Ribitol ⇌ H+ + Nicotinamide adenine dinucleotide - reduced + D-Ribulose in the cytosol. Ribitol dehydrogenase (EC 1.1.1.56), no gene assigned.
Subsystem: Pentose and glucuronate interconversions

- ATP + H+ + Sulfate → Adenosine 5'-phosphosulfate + Diphosphate in the cytosol. Sulfate adenylyltransferase (EC 2.7.7.4), encoded by WP_017756497.1 or (WP_017756532.1 and WP_017756533.1).
Subsystem: Nucleotides

- D-Fructose 6-phosphate + UDPglucose → H+ + Sucrose 6-phosphate + UDP in the cytosol. Sucrose phosphate synthase (EC 2.4.1.14), encoded by WP_017756714.1.
Subsystem: Glycogen and sucrose metabolism

- ATP [cytosol] + H2O [cytosol] + Succinate [extracellular space] → ADP [cytosol] + H+ [cytosol] + Phosphate [cytosol] + Succinate [cytosol]. Succinate transport via ABC system, encoded by WP_017756229.1.
Subsystem: SUCC transport

- Succinate [cytosol] + Fumarate [extracellular space] ⇌ Fumarate [cytosol] + Succinate [extracellular space]. Succinate:fumarate antiporter, encoded by WP_017754790.1.
Subsystem: FUM transport

- Hydrogen peroxide + Reduced thioredoxin → 2 H2O + Oxidized thioredoxin in the cytosol. Hydrogen peroxide reductase (thioredoxin) (EC 1.11.1.16), encoded by (WP_017754310.1 and WP_017755311.1) or (WP_017754310.1 and WP_017756050.1) or (WP_017756173.1 and WP_017756331.1).
Subsystem: Cofactor and Prosthetic Group Metabolism

- L-Threonine → Acetaldehyde + Glycine in the cytosol. Threonine aldolase (EC 4.1.2.5), encoded by WP_017754336.1.
Subsystem: Glycine, serine, alanine, and threonine metabolism

- H2O + UDP-N-acetyl-D-glucosamine → N-Acetyl-D-mannosamine + H+ + UDP in the cytosol. UDP-N-acetyl-D-glucosamine 2-epimerase (Hydrolysis) (EC 5.1.3.7), encoded by WP_017756608.1.
Subsystem: Aminosugar metabolism